AMP biosynthesis via salvage pathway in Cytobacillus oceanisediminis

Class: Purine metabolism. Proteins placed by automatic annotation (unreviewed entries).

Sub-pathway: AMP from ADP
Step 1 of 1: adenylate kinase (EC 2.7.4.3). Genes: adk (IQ19_05194, A0A562J6N3)
  AMP + ATP = 2 ADP [RHEA:12973]

Sub-pathway: AMP from adenine
Step 1 of 1: adenine phosphoribosyltransferase (EC 2.4.2.7). Genes: apt (IQ19_04643, A0A562JAJ2)
  AMP + diphosphate = 5-phospho-alpha-D-ribose 1-diphosphate + adenine [RHEA:16609]
